A KEGG organism pathway
Organism: Rodentibacter abscessus (Prokaryotes > Bacteria > other Gammaproteobacteria > Rodentibacter)
The steps and any description are KEGG's general ones. This genome's genes are matched to them by orthology.
Only part of this genome's gene assignments is listed here.

Reaction sequence 1:
1. Pyruvate + Thiamin diphosphate => 2-(alpha-Hydroxyethyl)thiamine diphosphate. Pyruvate + Thiamin diphosphate <=> 2-(alpha-Hydroxyethyl)thiamine diphosphate + CO2 (R00014, EC 1.2.4.1). Catalysed by pyruvate dehydrogenase E1 component: aceE (THUN1654_10320).
2. 2-(alpha-Hydroxyethyl)thiamine diphosphate + Enzyme N6-(lipoyl)lysine <=> [Dihydrolipoyllysine-residue acetyltransferase] S-acetyldihydrolipoyllysine + Thiamin diphosphate (R03270, EC 1.2.4.1). Catalysed by pyruvate dehydrogenase E1 component: aceE.
3. [Dihydrolipoyllysine-residue acetyltransferase] S-acetyldihydrolipoyllysine <=> Acetyl-CoA + Enzyme N6-(dihydrolipoyl)lysine. Acetyl-CoA + Enzyme N6-(dihydrolipoyl)lysine <=> CoA + [Dihydrolipoyllysine-residue acetyltransferase] S-acetyldihydrolipoyllysine (R02569, EC 2.3.1.12). Catalysed by pyruvate dehydrogenase E2 component (dihydrolipoyllysine-residue acetyltransferase): aceF (THUN1654_10310).
- Alternative to steps 1-3: Pyruvate => Acetyl-CoA. Pyruvate + CoA + NAD+ <=> Acetyl-CoA + CO2 + NADH + H+ (R00209, EC 1.2.1.104). Catalysed by pyruvate dehydrogenase E1 component: aceE; dihydrolipoyl dehydrogenase: lpdA (THUN1654_10300); pyruvate dehydrogenase E2 component (dihydrolipoyllysine-residue acetyltransferase): aceF.
4. Enzyme N6-(dihydrolipoyl)lysine <=> Enzyme N6-(lipoyl)lysine. Enzyme N6-(dihydrolipoyl)lysine + NAD+ <=> Enzyme N6-(lipoyl)lysine + NADH + H+ (R07618, EC 1.8.1.4). Catalysed by dihydrolipoyl dehydrogenase: lpdA.

Reaction sequence 2:
1. Phosphoenolpyruvate + CO2 => Oxaloacetate. Orthophosphate + Oxaloacetate <=> H2O + Phosphoenolpyruvate + CO2 (R00345, EC 4.1.1.31). Catalysed by phosphoenolpyruvate carboxylase: ppc (THUN1654_07580).
2. Oxaloacetate <=> (S)-Malate. (S)-Malate + NAD+ <=> Oxaloacetate + NADH + H+ (R00342, EC 1.1.1.37). Catalysed by malate dehydrogenase: mdh (THUN1654_06310).

Further reactions:
- Acetyl-CoA <=> Acetyl phosphate. Acetyl-CoA + Orthophosphate <=> CoA + Acetyl phosphate (R00230, EC 2.3.1.8). Catalysed by phosphate acetyltransferase: pta (THUN1654_09100).
- Phosphoenolpyruvate => Pyruvate. ATP + Pyruvate <=> ADP + Phosphoenolpyruvate (R00200, EC 2.7.1.40). Catalysed by pyruvate kinase: pyk (THUN1654_03590).
- Acetyl phosphate => Acetate. Acetyl phosphate + H2O <=> Acetate + Orthophosphate (R00317, EC 3.6.1.7). Catalysed by acylphosphatase: yccX (THUN1654_05410).
- Acetyl-CoA + Formate <=> Pyruvate. Acetyl-CoA + Formate <=> CoA + Pyruvate (R00212, EC 2.3.1.54). Catalysed by formate C-acetyltransferase: pflB (THUN1654_18640).
- Acetyl-CoA => Acetoacetyl-CoA. 2 Acetyl-CoA <=> CoA + Acetoacetyl-CoA (R00238, EC 2.3.1.9). Catalysed by acetyl-CoA C-acetyltransferase: THUN1654_12860.
- Acetyl-CoA => Malonyl-CoA. ATP + Acetyl-CoA + HCO3- <=> ADP + Orthophosphate + Malonyl-CoA (R00742, EC 6.4.1.2). Catalysed by acetyl-CoA carboxylase, biotin carboxylase subunit: accC (THUN1654_10830); acetyl-CoA carboxylase carboxyl transferase subunit beta: accD (THUN1654_05830); acetyl-CoA carboxylase biotin carboxyl carrier protein: accB (THUN1654_10840).
- Acetyl-CoA => alpha-Isopropylmalate. alpha-Isopropylmalate + CoA <=> Acetyl-CoA + 3-Methyl-2-oxobutanoic acid + H2O (R01213, EC 2.3.3.13). Catalysed by 2-isopropylmalate synthase: leuA (THUN1654_12710).
- Pyruvate <=> (R)-Lactate. (R)-Lactate + Quinone <=> Pyruvate + Hydroquinone (R11591, EC 1.1.5.12). Catalysed by D-lactate dehydrogenase (quinone): dld (THUN1654_19880).
- (R)-Lactate <=> Pyruvate. (R)-Lactate + NAD+ <=> Pyruvate + NADH + H+ (R00704, EC 1.1.1.28). Catalysed by D-lactate dehydrogenase (quinone): dld.
- Oxaloacetate <=> Phosphoenolpyruvate. ATP + Oxaloacetate <=> ADP + Phosphoenolpyruvate + CO2 (R00341, EC 4.1.1.49). Catalysed by phosphoenolpyruvate carboxykinase (ATP): pckA (THUN1654_19310).
- Phosphoenolpyruvate => Pyruvate. Nucleoside triphosphate + Pyruvate <=> NDP + Phosphoenolpyruvate (R02320, EC 2.7.1.40). Catalysed by pyruvate kinase: pyk.
- Oxaloacetate => Pyruvate. Oxaloacetate + 2 Sodium cation <=> Pyruvate + CO2 + 2 Sodium cation (R12212, EC 7.2.4.2). Catalysed by oxaloacetate decarboxylase (Na+ extruding) subunit alpha: oadA (THUN1654_16900); oxaloacetate decarboxylase (Na+ extruding) subunit gamma: THUN1654_16910; carboxybiotin decarboxylase: THUN1654_16890.
- (S)-Malate <=> Fumarate. (S)-Malate <=> Fumarate + H2O (R01082, EC 4.2.1.2). Catalysed by fumarate hydratase, class II: fumC (THUN1654_01450).
- Fumarate => Succinate. Quinone + Succinate <=> Hydroquinone + Fumarate (R02164, EC 1.3.5.1). Catalysed by succinate dehydrogenase flavoprotein subunit: frdA (THUN1654_10480); succinate dehydrogenase subunit C: frdC (THUN1654_10500); succinate dehydrogenase subunit D: frdD (THUN1654_10510).
- Acetaldehyde <=> Acetyl-CoA. Acetaldehyde + CoA + NAD+ <=> Acetyl-CoA + NADH + H+ (R00228, EC 1.2.1.10). Catalysed by acetaldehyde dehydrogenase / alcohol dehydrogenase: adhE (THUN1654_16770).
- Ethanol <=> Acetaldehyde. Ethanol + NAD+ <=> Acetaldehyde + NADH + H+ (R00754, EC 1.1.1.1). Catalysed by acetaldehyde dehydrogenase / alcohol dehydrogenase: adhE.
- (R)-S-Lactoylglutathione => (R)-Lactate. (R)-S-Lactoylglutathione + H2O <=> Glutathione + (R)-Lactate (R01736, EC 3.1.2.6). Catalysed by hydroxyacylglutathione hydrolase: THUN1654_08410.
- (R)-S-Lactoylglutathione <=> Methylglyoxal. (R)-S-Lactoylglutathione <=> Glutathione + Methylglyoxal (R02530, EC 4.4.1.5). Catalysed by lactoylglutathione lyase: gloA (THUN1654_01100).

This pathway is Pyruvate metabolism - Rodentibacter abscessus.
KEGG pathway rabs00620
Class: Metabolism > Carbohydrate metabolism

Modules complete in this genome:
- Phosphate acetyltransferase-acetate kinase pathway, acetyl-CoA => acetate (M00579)
- CAM (Crassulacean acid metabolism), dark (M00168)
- Pyruvate oxidation, pyruvate => acetyl-CoA (M00307)
